Organism: Beta vulgaris
Source: MapMan bin assignment (PLAZA 5.0)

Genes assigned to this bin (1):
- EL10Ac6g14815

MapMan bin: Protein homeostasis > ubiquitin-proteasome system > ubiquitin-fold protein conjugation > ubiquitin conjugation (ubiquitylation) > ubiquitin-ligase E3 activities > RBR-type E3 ligase activities > E3 ubiquitin ligase (RBR-Helicase)
Identifier: 19.2.2.1.4.4.3
Parent bin: Protein homeostasis > ubiquitin-proteasome system > ubiquitin-fold protein conjugation > ubiquitin conjugation (ubiquitylation) > ubiquitin-ligase E3 activities > RBR-type E3 ligase activities
